Protein lipoylation via endogenous pathway in Winslowiella iniecta

Class: Protein modification. Proteins placed by automatic annotation (unreviewed entries).

Sub-pathway: protein N(6)-(lipoyl)lysine from octanoyl-[acyl-carrier-protein]
Step 1 of 2: lipoyl(octanoyl) transferase (EC 2.3.1.181). Genes: lipB (NG42_12680, A0A0L7TDJ4)
  octanoyl-[ACP] + L-lysyl-[protein] = N(6)-octanoyl-L-lysyl-[protein] + holo-[ACP] + H(+) [RHEA:17665]
Step 2 of 2: lipoyl synthase (EC 2.8.1.8). Genes: lipA (NG42_12675, A0A0L7TDJ0)
  [[Fe-S] cluster scaffold protein carrying a second [4Fe-4S](2+) cluster] + N(6)-octanoyl-L-lysyl-[protein] + 2 oxidized [2Fe-2S]-[ferredoxin] + 2 S-adenosyl-L-methionine + 4 H(+) = [[Fe-S] cluster scaffold protein] + N(6)-[(R)-dihydrolipoyl]-L-lysyl-[protein] + 4 Fe(3+) + 2 hydrogen sulfide + 2 5'-deoxyadenosine + 2 L-methionine + 2 reduced [2Fe-2S]-[ferredoxin] [RHEA:16585]
